One subsystem of EMBL GEMs Vibrio anguillarum 775, a genome-scale metabolic model of Vibrio anguillarum 775: 3 reactions and 2 genes.
The model file names no subsystems; reactions are grouped by the subsystem or pathway that their identifiers have in BiGG, VMH, KEGG or MetaCyc, so a group may be only a fragment of its pathway.

reaction | equation | compartment | EC | gene rule | PMID
B-ketoacyl synthetase (octadecanoate) | Acetyl-CoA + 23 H+ + 8 Malonyl-CoA + 16 NADPH -> 8 CO2 + 9 CoA + 7 H2O + 16 NADP+ + Octadecanoate (n-C18:0) | cytosol | 2.3.1.41 | WP_019280915.1 and WP_026027878.1 | -
B-ketoacyl synthetase (n-C18:1) | Acetyl-CoA + 22 H+ + 8 Malonyl-CoA + 15 NADPH -> 8 CO2 + 9 CoA + 7 H2O + 15 NADP+ + Octadecenoate (n-C18:1) | cytosol | - | WP_019280915.1 and WP_026027878.1 | -
B-ketoacyl synthetase (n-C16:1) | Acetyl-CoA + 19 H+ + 7 Malonyl-CoA + 13 NADPH -> 7 CO2 + 8 CoA + 6 H2O + Hexadecenoate (n-C16:1) + 13 NADP+ | cytosol | - | WP_019280915.1 and WP_026027878.1 | -

Subsystem: Fatty acid synthesis